A KEGG organism pathway
Organism: Nestor notabilis (Kea) (Eukaryotes > Animals > Birds > Psittaciformes)
Derived from the reference map by orthology, which does not show that the pathway is active here.

Interactions and regulation (reference wiring, genes placed by orthology):
- Key: -> activation, -| inhibition, => induced expression, =| repressed expression, --- binding, -+- dissociation, ..> indirect effect, -/- lost interaction, ... state change.
- Ultra-long-chain omega-hydroxy fatty acid --- the complex of 104399468 [KRT2] group (104399468 [KRT2], 104402330 [KRT2], 104404238 [KRT2], 104407094 [KRT2], 104407095 [KRT2], 104407096 [KRT2], 104407098 [KRT2], 104407099 [KRT2], 104407100 [KRT2], 104407101 [KRT2], 104407102 [KRT2], 104412705 [KRT2], 104413734 [KRT2]) + DSG2/104413739 [DSG4]

Genes:
- PKP1 (104409712): plakophilin-1 [K10387]
- PKP2 (104399196): plakophilin-2 [K12642]
- CLDN12 (104398995): claudin-12 [K06087]
- 104399938: claudin-22-like [K06087]
- 104403689: claudin-15-like [K06087]
- CLDN18 (104403742): claudin-18 isoform X1 [K06087]
- CLDN2 (104407883): claudin-2 [K06087]
- 104408678: claudin-4-like [K06087]
- CLDN11 (104409667): claudin-11 [K06087]
- CLDN14 (104410114): claudin-14 [K06087]
- CLDN16 (104410884): claudin-16 [K06087]
- 104411999: claudin-8-like [K06087]
- 104412001: claudin-17-like [K06087]
- CLDN23 (104412129): LOW QUALITY PROTEIN: claudin-23 [K06087]
- CLDN34 (104412374): claudin-3 [K06087]
- CLDN20 (104412402): claudin-20 [K06087]
- 104413173: claudin-11-like [K06087]
- 104413562: LOW QUALITY PROTEIN: claudin-16-like [K06087]
- CLDN19 (104413563): claudin-19 [K06087]
- CLDN1 (104413690): claudin-1 [K06087]
- 104405243: LOW QUALITY PROTEIN: occludin-like [K06088]
- TJP1 (104407533): tight junction protein ZO-1 [K05701]
- DSG2 (104406391): LOW QUALITY PROTEIN: desmoglein-2 [K07597]
- 104413739: desmoglein-1-like [K07599]
- DSP (104399296): desmoplakin [K10381]
- 104399468: keratin, type II cytoskeletal 5-like [K07605]
- 104402330: keratin, type II cytoskeletal 80-like [K07605]
- 104404238: keratin, type II cytoskeletal 4-like [K07605]
- 104407094: keratin, type II cytoskeletal 4-like [K07605]
- 104407095: keratin, type II cytoskeletal 5-like isoform X1 [K07605]
- 104407096: keratin, type II cytoskeletal 6A-like isoform X1 [K07605]
- 104407098: keratin, type II cytoskeletal 5-like [K07605]
- 104407099: keratin, type II cytoskeletal 2 oral-like [K07605]
- 104407100: LOW QUALITY PROTEIN: keratin, type II cytoskeletal cochleal-like [K07605]
- 104407101: LOW QUALITY PROTEIN: keratin, type II cytoskeletal cochleal-like [K07605]
- 104407102: keratin, type II cytoskeletal cochleal [K07605]
- 104412705: keratin, type II cytoskeletal 3-like [K07605]
- 104413734: keratin, type II cytoskeletal 6B-like [K07605]
- 104400457: keratin, type I cytoskeletal 13-like [K07604]
- 104400889: keratin, type I cytoskeletal 14-like [K07604]
- 104401067: keratin, type I cytoskeletal 13-like [K07604]
- 104401223: LOW QUALITY PROTEIN: keratin, type I cytoskeletal 42-like [K07604]
- 104403316: keratin, type I cytoskeletal 19 isoform X1 [K07604]
- 104403317: keratin, type I cytoskeletal 15-like isoform X1 [K07604]
- KRT23 (104403319): keratin, type I cytoskeletal 23 [K07604]
- KRT12 (104403320): keratin, type I cytoskeletal 12 isoform X1 [K07604]
- KRT20 (104403321): keratin, type I cytoskeletal 20 isoform X1 [K07604]
- 104404166: keratin, type I cuticular Ha5-like [K07604]
- COL17A1 (104410696): collagen alpha-1(XVII) chain [K07603]
- ITGA6 (104399833): integrin alpha-6 [K06485]
- ITGB4 (104408416): integrin beta-4 [K06525]
- 104411910: LOW QUALITY PROTEIN: laminin subunit alpha-5-like [K06240]
- LAMA3 (104412365): laminin subunit alpha-3 [K06240]
- LAMC2 (104406707): laminin subunit gamma-2 [K06246]
- COL4A5 (104404830): collagen alpha-5(IV) chain [K06237]
- COL4A2 (104407216): LOW QUALITY PROTEIN: collagen alpha-2(IV) chain [K06237]
- COL4A1 (104410227): collagen alpha-1(IV) chain [K06237]
- COL4A6 (104411426): collagen alpha-6(IV) chain [K06237]
- COL4A3 (104412532): collagen alpha-3(IV) chain [K06237]
- COL4A4 (104413002): collagen alpha-4(IV) chain [K06237]
- EVPL (104403204): LOW QUALITY PROTEIN: envoplakin [K10383]
- 104407762: periplakin-like [K10386]
- KAZN (104408830): kazrin [K28344]
- 104410013: trichohyalin-like [K18626]
- 104413706: protein-glutamine gamma-glutamyltransferase E-like [K05620; EC 2.3.2.13]
- 104403907: protein S100-A4-like isoform X1 [K23761]
- 104403908: protein S100-A4-like [K23761]
- 104403910: protein MRP-126-like [K21128]
- 104403912: protein S100-A9-like [K21128]
- S100A11 (104412874): protein S100-A11 [K23765]
- S100A14 (104403913): protein S100-A14 [K23767]
- S100A16 (104403909): protein S100-A16 [K23768]
- ELOVL1 (104407633): elongation of very long chain fatty acids protein 1 isoform X1 [K10247; EC 2.3.1.199]
- ELOVL4 (104413210): elongation of very long chain fatty acids protein 4 [K10249; EC 2.3.1.199]
- SLC27A1 (104410730): LOW QUALITY PROTEIN: long-chain fatty acid transport protein 1 [K08745; EC 6.2.1.-]
- SLC27A4 (104413269): LOW QUALITY PROTEIN: long-chain fatty acid transport protein 4 [K08745; EC 6.2.1.-]
- 104404147: serine palmitoyltransferase 2 [K00654; EC 2.3.1.50]
- SPTLC1 (104408144): serine palmitoyltransferase 1 [K00654; EC 2.3.1.50]
- SPTLC2 (104413625): serine palmitoyltransferase 2 [K00654; EC 2.3.1.50]
- KDSR (104402772): 3-ketodihydrosphingosine reductase [K04708; EC 1.1.1.102]
- CERS3 (104407072): LOW QUALITY PROTEIN: ceramide synthase 3 [K24622; EC 2.3.1.297, 2.3.1.298]
- 104405411: patatin-like phospholipase domain-containing protein 1 [K16813; EC 2.3.1.296]
- ABHD5 (104409935): 1-acylglycerol-3-phosphate O-acyltransferase ABHD5 [K13699; EC 2.3.1.51]
- UGCG (104409235): ceramide glucosyltransferase [K00720; EC 2.4.1.80]
- ABCA12 (104399430): ATP-binding cassette sub-family A member 12 [K05646]
- TMEM79 (104413184): LOW QUALITY PROTEIN: transmembrane protein 79 [K28333]
- EPHX2 (104405265): bifunctional epoxide hydrolase 2 [K08726; EC 3.3.2.10, 3.1.3.76]
- GBA1 (104407975): LOW QUALITY PROTEIN: glucosylceramidase [K01201; EC 3.2.1.45]
- GBA2 (104409107): non-lysosomal glucosylceramidase [K17108; EC 3.2.1.45]
- 104400446: serine/threonine-protein phosphatase 2A catalytic subunit beta isoform [K04382; EC 3.1.3.16]
- 104400981: serine/threonine-protein phosphatase 2A catalytic subunit alpha isoform-like [K04382; EC 3.1.3.16]
- PPP2R2A (104403342): serine/threonine-protein phosphatase 2A 55 kDa regulatory subunit B alpha isoform [K04354]
- 104404284: serine/threonine-protein phosphatase 2A 55 kDa regulatory subunit B beta isoform-like [K04354]
- PPP2R2D (104413598): serine/threonine-protein phosphatase 2A 55 kDa regulatory subunit B delta isoform [K04354]
- PPP2R2C (104413713): protein phosphatase 2, regulatory subunit B, gamma [K04354]
- PPP2R3C (104402498): serine/threonine-protein phosphatase 2A regulatory subunit B'' subunit gamma [K11583]
- PPP2R3B (104403073): serine/threonine-protein phosphatase 2A regulatory subunit B'' subunit beta isoform X1 [K11583]
- 104410151: serine/threonine-protein phosphatase 2A regulatory subunit B'' subunit alpha-like [K11583]
- 104400170: serine/threonine-protein phosphatase 2A 56 kDa regulatory subunit gamma isoform-like [K11584]
- PPP2R5A (104401786): serine/threonine-protein phosphatase 2A 56 kDa regulatory subunit alpha isoform [K11584]
- PPP2R5E (104403421): serine/threonine-protein phosphatase 2A 56 kDa regulatory subunit epsilon isoform [K11584]
- PPP2R5D (104408235): serine/threonine-protein phosphatase 2A 56 kDa regulatory subunit delta isoform [K11584]
- PCSK6 (104413805): proprotein convertase subtilisin/kexin type 6 [K08672; EC 3.4.21.-]
- ST14 (104410704): LOW QUALITY PROTEIN: suppressor of tumorigenicity 14 protein [K08670; EC 3.4.21.109]
- PADI2 (104410816): protein-arginine deiminase type-2 [K01481; EC 3.5.3.15]
- PADI1 (104410818): LOW QUALITY PROTEIN: protein-arginine deiminase type-1 [K01481; EC 3.5.3.15]
- 104413645: protein-arginine deiminase type-1-like [K01481; EC 3.5.3.15]
- 104408211: calpain-1 catalytic subunit [K01367; EC 3.4.22.52]
- 104413019: LOW QUALITY PROTEIN: calpain-1 catalytic subunit-like [K01367; EC 3.4.22.52]
- BLMH (104402241): bleomycin hydrolase [K01372; EC 3.4.22.40]
- HAL (104402693): histidine ammonia-lyase [K01745; EC 4.3.1.3]

The pathway described above: Cornified envelope formation - Nestor notabilis (Kea)
KEGG pathway nnt04382
Class: Organismal Systems > Development and regeneration
